One subsystem of EMBL GEMs Bacillus mannanilyticus JCM 10596, a genome-scale metabolic model of Bacillus mannanilyticus JCM 10596: 3 reactions and 3 genes.
The model file names no subsystems; reactions are grouped by the subsystem or pathway that their identifiers have in BiGG, VMH, KEGG or MetaCyc, so a group may be only a fragment of its pathway.

reaction | equation | compartment | EC | gene rule | PMID
D Fructose 1 phosphate D glyceraldehyde 3 phosphate lyase | D-Fructose 1-phosphate ⇌ Dihydroxyacetone phosphate + D-Glyceraldehyde | cytosol | 4.1.2.13 | WP_025025786.1 | -
Mannose 1 phosphate guanylyltransferase | GTP + H+ + D-Mannose 1-phosphate → GDP-D-mannose + Diphosphate | cytosol | 2.7.7.13 | WP_025026814.1 | -
D sorbitol dehydrogenase  D fructose producing | NAD+ + D-Sorbitol → D-Fructose + H+ + NADH | cytosol | 1.1.1.15 | WP_034680702.1 | -

Subsystem: Fructose and mannose metabolism